One subsystem of Gut microbiome atlas model msp_0235, a genome-scale metabolic model of unclassified Bacteroides (metagenomic species pangenome msp_0235): 17 reactions.
The model file names no subsystems; reactions are grouped by the subsystem or pathway that their identifiers have in BiGG, VMH, KEGG or MetaCyc, so a group may be only a fragment of its pathway.

1. ATP:D-ribose 5-phosphotransferase, EC 2.7.1.15
   ATP + D-Ribose → ADP + ribose-5-phosphate  (cytosol)

2. ATP:D-ribose-5-phosphate pyrophosphotransferase, EC 2.7.6.1
   ATP + ribose-5-phosphate → AMP + PRPP  (cytosol)

3. D-Ribose-5-phosphate ketol-isomerase, EC 5.3.1.6
   ribose-5-phosphate ⇌ D-Ribulose5-phosphate  (cytosol)

4. 6-Phospho-D-gluconate:NADP+ 2-oxidoreductase (decarboxylating), EC 1.1.1.44
   NADP + 6-Phospho-D-gluconate ⇌ NADPH + CO2 + D-Ribulose5-phosphate  (cytosol)

5. D-Ribulose-5-phosphate 3-epimerase, EC 5.1.3.1
   D-Ribulose5-phosphate ⇌ D-Xylulose5-phosphate  (cytosol)

6. D-Ribose 1,5-phosphomutase, EC 5.4.2.2, 5.4.2.7
   Ribose 1-phosphate ⇌ ribose-5-phosphate  (cytosol)

7. 2-Deoxy-D-ribose-5-phosphate acetaldehyde-lyase, EC 4.1.2.4
   deoxyribose-5-phosphate ⇌ Acetaldehyde + Glyceraldehyde3-phosphate  (cytosol)

8. Sedoheptulose-7-phosphate:D-glyceraldehyde-3-phosphate, EC 2.2.1.1
   Glyceraldehyde3-phosphate + Sedoheptulose7-phosphate → ribose-5-phosphate + D-Xylulose5-phosphate  (cytosol)

9. Sedoheptulose-7-phosphate:D-glyceraldehyde-3-phosphate, EC 2.2.1.2
   Glyceraldehyde3-phosphate + Sedoheptulose7-phosphate ⇌ D-fructose-6-phosphate + D-Erythrose4-phosphate  (cytosol)

10. 2-dehydro-3-deoxy-D-gluconate-6-phosphate, EC 4.1.2.14
   2-Keto-3-deoxy-6-phosphogluconate ⇌ Pyruvate + Glyceraldehyde3-phosphate  (cytosol)

11. beta-D-Glucose:NAD+ 1-oxoreductase, EC 1.1.1.47
   NAD + beta-D-Glucose ⇌ NADH + H+ + Gluconolactone  (cytosol)

12. beta-D-Glucose:NADP+ 1-oxoreductase, EC 1.1.1.47
   NADP + beta-D-Glucose ⇌ NADPH + H+ + Gluconolactone  (cytosol)

13. ATP:2-dehydro-3-deoxy-D-gluconate 6-phosphotransferase, EC 2.7.1.45
   ATP + 2-keto-3-deoxygluconate → ADP + 2-Keto-3-deoxy-6-phosphogluconate  (cytosol)

14. beta-D-Glucose-6-phosphate:NADP+ 1-oxoreductase, EC 1.1.1.49
   NADP + beta-D-Glucose 6-phosphate ⇌ NADPH + H+ + 6-phospho-D-glucono-1-5-lactone  (cytosol)

15. 6-Phospho-D-glucono-1,5-lactone lactonohydrolase, EC 3.1.1.31
   H2O + 6-phospho-D-glucono-1-5-lactone → H+ + 6-Phospho-D-gluconate  (cytosol)

16. Deoxyribokinase, EC 2.7.1.15
   ADP + deoxyribose-5-phosphate ⇌ ATP + Thyminose  (cytosol)

17. glycerate kinase, EC 2.7.1.31
   ATP + Glycerate → ADP + 2-Phospho-D-glycerate  (cytosol)

Subsystem: Pentose phosphate pathway